Glutathione biosynthesis in Stenotrophomonas tumulicola

Class: Sulfur metabolism. Proteins placed by automatic annotation (unreviewed entries).

Sub-pathway: glutathione from L-cysteine and L-glutamate
Step 2 of 2: glutathione synthase (EC 6.3.2.3). Genes: gshB (H4O11_15775, A0A7W3IIT7)
  gamma-L-glutamyl-L-cysteine + glycine + ATP = glutathione + ADP + phosphate + H(+) [RHEA:13557]
